Organism: Triticum turgidum
Source: MapMan bin assignment (PLAZA 5.0)

Genes assigned to this bin (4):
TRITD6Av1G191620, TRITD6Bv1G182600, TRITD7Av1G067330, TRITD7Bv1G042810

MapMan bin: Cell cycle organisation > cell cycle control > regulation > transcription factor (DEL)
Identifier: 13.1.2.3
Parent bin: Cell cycle organisation > cell cycle control > regulation
